L-cysteine biosynthesis in Actinosynnema mirum DSM 43827

Class: Amino-acid biosynthesis. Proteins placed by automatic annotation (unreviewed entries).

Sub-pathway: L-cysteine from L-homocysteine and L-serine
Step 1 of 2: cystathionine beta-synthase (EC 4.2.1.22). Genes: Amir_0700 (C6WKQ8)
  L-homocysteine + L-serine = L,L-cystathionine + H2O [RHEA:10112]
